# Pantothenate and CoA biosynthesis - Rubrivivax benzoatilyticus
KEGG pathway rbn00770
Organism: Rubrivivax benzoatilyticus (Prokaryotes > Bacteria > Betaproteobacteria > Rubrivivax)
The steps and any description are KEGG's general ones. This genome's genes are matched to them by orthology.
Class: Metabolism > Metabolism of cofactors and vitamins

## Coenzyme A biosynthesis, pantothenate => CoA (module M00120, complete in this genome)
(1) Pantothenate => D-4'-Phosphopantothenate. ATP + Pantothenate <=> ADP + D-4'-Phosphopantothenate (R03018, EC 2.7.1.33). Catalysed by type III pantothenate kinase: RBXJA2T_01765.
(2) D-4'-Phosphopantothenate => (R)-4'-Phosphopantothenoyl-L-cysteine. CTP + D-4'-Phosphopantothenate + L-Cysteine <=> CMP + Diphosphate + (R)-4'-Phosphopantothenoyl-L-cysteine (R04231, EC 6.3.2.5). Catalysed by phosphopantothenoylcysteine decarboxylase / phosphopantothenate---cysteine ligase: RBXJA2T_18308.
(3) (R)-4'-Phosphopantothenoyl-L-cysteine => Pantetheine 4'-phosphate. (R)-4'-Phosphopantothenoyl-L-cysteine <=> Pantetheine 4'-phosphate + CO2 (R03269, EC 4.1.1.36). Catalysed by phosphopantothenoylcysteine decarboxylase / phosphopantothenate---cysteine ligase: RBXJA2T_18308.
(4) Pantetheine 4'-phosphate <=> Dephospho-CoA. ATP + Pantetheine 4'-phosphate <=> Diphosphate + Dephospho-CoA (R03035, EC 2.7.7.3). Catalysed by pantetheine-phosphate adenylyltransferase: RBXJA2T_15503.
(5) Dephospho-CoA => CoA. ATP + Dephospho-CoA <=> ADP + CoA (R00130, EC 2.7.1.24). Catalysed by dephospho-CoA kinase: coaE (RBXJA2T_11573).

## Pantothenate biosynthesis, valine/L-aspartate => pantothenate (module M00119, partly present)
(1) L-Valine <=> 3-Methyl-2-oxobutanoic acid. L-Valine + 2-Oxoglutarate <=> 3-Methyl-2-oxobutanoic acid + L-Glutamate (R01214, EC 2.6.1.42). Catalysed by branched-chain amino acid aminotransferase: RBXJA2T_18859.
(2) 3-Methyl-2-oxobutanoic acid => 2-Dehydropantoate. 5,10-Methylenetetrahydrofolate + 3-Methyl-2-oxobutanoic acid + H2O <=> Tetrahydrofolate + 2-Dehydropantoate (R01226, EC 2.1.2.11). Catalysed by 3-methyl-2-oxobutanoate hydroxymethyltransferase: panB (RBXJA2T_11787).
(3) 2-Dehydropantoate <=> (R)-Pantoate. (R)-Pantoate + NADP+ <=> 2-Dehydropantoate + NADPH + H+ (R02472, EC 1.1.1.169). Catalysed by 2-dehydropantoate 2-reductase: RBXJA2T_00555, RBXJA2T_03688, RBXJA2T_04858.
(4) New starting compound: L-Aspartate => beta-Alanine. Reaction R00489. No gene is listed for this step.
(5) (R)-Pantoate + beta-Alanine => Pantothenate. ATP + (R)-Pantoate + beta-Alanine <=> AMP + Diphosphate + Pantothenate (R02473, EC 6.3.2.1). Catalysed by pantoate--beta-alanine ligase: RBXJA2T_11782.

## Further reactions
  CoA + Apo-[acyl-carrier protein] => Acyl-carrier protein + Adenosine 3',5'-bisphosphate. CoA + Apo-[acyl-carrier protein] <=> Adenosine 3',5'-bisphosphate + Acyl-carrier protein (R01625, EC 2.7.8.7). Catalysed by holo-[acyl-carrier protein] synthase: acpS (RBXJA2T_06030).
  Pyruvate => (S)-2-Acetolactate. (S)-2-Acetolactate + CO2 <=> 2 Pyruvate (R00226, EC 2.2.1.6). Catalysed by acetolactate synthase I/II/III large subunit: RBXJA2T_08118, RBXJA2T_19201, RBXJA2T_19641; acetolactate synthase I/III small subunit: ilvH (RBXJA2T_19196).
  (S)-2-Acetolactate => (R)-2,3-Dihydroxy-3-methylbutanoate. (R)-2,3-Dihydroxy-3-methylbutanoate + NADP+ <=> (S)-2-Acetolactate + NADPH + H+ (R04439, EC 1.1.1.86). Catalysed by ketol-acid reductoisomerase: RBXJA2T_19191.
  (R)-2,3-Dihydroxy-3-methylbutanoate => 3-Methyl-2-oxobutanoic acid. (R)-2,3-Dihydroxy-3-methylbutanoate <=> 3-Methyl-2-oxobutanoic acid + H2O (R04441, EC 4.2.1.9). Catalysed by dihydroxy-acid dehydratase: RBXJA2T_13879.
  3-Ureidopropionate => beta-Alanine. 3-Ureidopropionate + H2O <=> beta-Alanine + CO2 + Ammonia (R00905, EC 3.5.1.6). Catalysed by beta-ureidopropionase / N-carbamoyl-L-amino-acid hydrolase: RBXJA2T_00395, RBXJA2T_04173.
  Pantetheine => Pantetheine 4'-phosphate. ATP + Pantetheine <=> ADP + Pantetheine 4'-phosphate (R02971, EC 2.7.1.33). Catalysed by type III pantothenate kinase: RBXJA2T_01765.
  N-((R)-Pantothenoyl)-L-cysteine => (R)-4'-Phosphopantothenoyl-L-cysteine. ATP + N-((R)-Pantothenoyl)-L-cysteine <=> ADP + (R)-4'-Phosphopantothenoyl-L-cysteine (R04391, EC 2.7.1.33). Catalysed by type III pantothenate kinase: RBXJA2T_01765.

## Compounds on the reference map, across all species
CoA; Pyruvate; L-Aspartate; Adenosine 3',5'-bisphosphate; L-Cysteine; beta-Alanine; Uracil; 3-Methyl-2-oxobutanoic acid; L-Valine; Acyl-carrier protein; 5,6-Dihydrouracil; (R)-Pantoate; Spermine; Pantetheine; Pantothenate; Dephospho-CoA; 2-Dehydropantoate; (R)-4-Dehydropantoate; (R)-3,3-Dimethylmalate; Pantetheine 4'-phosphate; 3-Ureidopropionate; D-4'-Phosphopantothenate; Apo-[acyl-carrier protein]; N-((R)-Pantothenoyl)-L-cysteine; (R)-2,3-Dihydroxy-3-methylbutanoate; (R)-4'-Phosphopantothenoyl-L-cysteine; 3-Aminopropanal; Pantothenol; (S)-2-Acetolactate; (R)-4-Phosphopantoate

## Modules complete in this genome
  Valine/isoleucine biosynthesis, pyruvate => valine / 2-oxobutanoate => isoleucine (M00019)
  Coenzyme A biosynthesis, pantothenate => CoA (M00120)

## Related pathways
  Glycolysis / Gluconeogenesis; Pyrimidine metabolism; Alanine, aspartate and glutamate metabolism; Cysteine and methionine metabolism; Arginine and proline metabolism; beta-Alanine metabolism; Propanoate metabolism
